Organism: Polynucleobacter asymbioticus QLW-P1DMWA-1, genome GCF_000016345.1 (Betaproteobacteria); 36 of 67 orthologous groups of one pathway present.

- DusA, tRNA-dihydrouridine synthase (COG0042; EC 1.3.1.91): PNUC_RS06190 (WP_223245966.1, 360 aa), PNUC_RS09725 (WP_011903710.1, 338 aa)
- MiaA, tRNA A37 N6-isopentenylltransferase MiaA (COG0324; EC 2.5.1.75): PNUC_RS09145 (WP_011903596.1, 333 aa)
- MiaB, tRNA A37 methylthiotransferase MiaB (COG0621; EC 2.8.4.3): PNUC_RS04820 (WP_011902767.1, 452 aa), PNUC_RS09645 (WP_011903694.1, 448 aa)
- TsaB, tRNA A37 threonylcarbamoyladenosine modification protein TsaB (COG1214): PNUC_RS04765 (WP_071540367.1, 244 aa)
- TsaC, tRNA A37 threonylcarbamoyladenosine synthetase subunit TsaC/SUA5/YrdC (COG0009; EC 2.7.7.87): PNUC_RS09400 (WP_011903647.1, 362 aa)
- TsaD, tRNA A37 threonylcarbamoyltransferase TsaD (COG0533; EC 2.3.1.234): PNUC_RS08855 (WP_011903538.1, 357 aa)
- TsaE, tRNA A37 threonylcarbamoyladenosine biosynthesis protein TsaE (COG0802): PNUC_RS03115 (WP_011902439.1, 176 aa)
- TcdA, tRNA A37 threonylcarbamoyladenosine dehydratase (COG1179): PNUC_RS03460 (WP_011902507.1, 259 aa)
- TrmB, tRNA G46 N7-methylase TrmB (COG0220; EC 2.1.1.33): PNUC_RS01385 (WP_011902108.1, 271 aa)
- TrmD, tRNA G37 N-methylase TrmD (COG0336; EC 2.1.1.228): PNUC_RS02705 (WP_011902364.1, 248 aa)
- MnmA, tRNA U34 2-thiouridine synthase MnmA/TrmU, contains the PP-loop ATPase domain (COG0482; EC 2.8.1.13): PNUC_RS09325 (WP_011903632.1, 370 aa)
- MnmE, tRNA U34 5-carboxymethylaminomethyl modifying GTPase MnmE/TrmE (COG0486): PNUC_RS10790 (WP_011903918.1, 457 aa)
- MnmG, tRNA U34 5-carboxymethylaminomethyl modifying enzyme MnmG/GidA (COG0445): PNUC_RS00075 (WP_011901863.1, 639 aa)
- PcnB, tRNA nucleotidyltransferase/poly(A) polymerase (COG0617; EC 2.7.7.72): PNUC_RS09170 (WP_011903601.1, 467 aa), PNUC_RS11170 (WP_011903831.1, 376 aa)
- QueA, S-adenosylmethionine:tRNA-ribosyltransferase-isomerase (queuine synthetase) (COG0809; EC 2.4.99.17): PNUC_RS09285 (WP_011903624.1, 348 aa)
- QueC, 7-cyano-7-deazaguanine synthase (queuosine biosynthesis) (COG0603; EC 6.3.4.20): PNUC_RS01435 (WP_011902118.1, 246 aa)
- QueD, 6-pyruvoyl-tetrahydropterin synthase (COG0720; EC 4.1.2.50): PNUC_RS07420 (WP_011903256.1, 154 aa)
- QueE, 7-carboxy-7-deazaguanine synthase NrdG/QueE (COG0602; EC:4.3.99.3): PNUC_RS07425 (WP_011903257.1, 217 aa)
- QueFC, NADPH-dependent 7-cyano-7-deazaguanine reductase QueF, C-terminal domain (COG0780; EC 1.7.1.13): PNUC_RS09860 (WP_011903737.1, 275 aa)
- QueG, Epoxyqueuosine reductase QueG (queuosine biosynthesis) (COG1600; EC 1.17.99.6): PNUC_RS03120 (WP_011902440.1, 364 aa)
- SelU, tRNA 2-selenouridine synthase SelU, contains rhodanese domain (COG2603; EC 2.5.1.-): PNUC_RS04245 (WP_011902659.1, 365 aa)
- SpoU, tRNA G18 (ribose-2'-O)-methylase SpoU (COG0566; EC 2.1.1.34): PNUC_RS06660 (WP_011903109.1, 251 aa), PNUC_RS07515 (WP_011903273.1, 274 aa)
- TadA, tRNA(Arg) A34 adenosine deaminase TadA (COG0590; EC 3.5.4.33): PNUC_RS07415 (WP_011903255.1, 152 aa), PNUC_RS09065 (WP_011903580.1, 186 aa)
- RluF, tRNA(Tyr)-35 pseudouridylate synthase RluF (COG1187): PNUC_RS01965 (WP_011902220.1, 241 aa), PNUC_RS06460 (WP_011903070.1, 587 aa), PNUC_RS10525 (WP_011903869.1, 245 aa)
- Tgt, Queuine/archaeosine tRNA-ribosyltransferase (COG0343; EC 2.4.2.29): PNUC_RS09290 (WP_048812159.1, 385 aa)
- TilS, tRNA(Ile)-lysidine synthase TilS/MesJ or tRNA-C32 2-thiocytidine synthase TtcA (COG0037; EC 6.3.4.19;EC 2.8.1.-): PNUC_RS04475 (WP_011902704.1, 442 aa), PNUC_RS10315 (WP_011903827.1, 302 aa)
- Trm4, tRNA-C34 or C48 C5-methylase Trm4/Trm9 (COG0144; EC:2.1.1.229;EC 2.1.1.-): PNUC_RS09030 (WP_048812155.1, 519 aa), PNUC_RS10760 (WP_011903911.1, 438 aa)
- Trm7, tRNA-C32/G34 (ribose-2'-O)-methylase Trm7 (COG0293; EC 2.1.1.205): PNUC_RS05300 (WP_011902855.1, 224 aa)
- TrmA, tRNA/tmRNA/rRNA uracil-C5-methylase, TrmA/RlmC/RlmD family (COG2265; EC 2.1.1.35;EC 2.1.1.189;EC 2.1.1.190): PNUC_RS06790 (WP_011903134.1, 476 aa)
- TrmJ, tRNA-C32,U32 (ribose-2'-O)-methylase TrmJ or a related methyltransferase (COG0565; EC 2.1.1.200): PNUC_RS04435 (WP_011902696.1, 250 aa)
- CmoM, tRNA-U34 5-carboxymethoxyuridine methylase CmoM (COG2227; EC:2.1.1.-): PNUC_RS02565 (WP_011902336.1, 229 aa), PNUC_RS04065 (WP_011902623.1, 221 aa), PNUC_RS04405 (WP_201721419.1, 187 aa)
- TapT, tRNA-U47 aminocarboxypropyltransferase TapT (COG1187; EC:2.5.1.25): PNUC_RS01965 (WP_011902220.1, 241 aa), PNUC_RS06460 (WP_011903070.1, 587 aa), PNUC_RS10525 (WP_011903869.1, 245 aa)
- TrmL, tRNA(Leu) C34 or U34 (ribose-2'-O)-methylase TrmL, contains SPOUT domain (COG0219; EC 2.1.1.207): PNUC_RS10070 (WP_011903778.1, 156 aa)
- Trm14, tRNA-G6 N2-methylase Trm14 (COG0116; EC 2.1.1.256): PNUC_RS01260 (WP_011902083.1, 485 aa)
- TruA, tRNA-U38,U39,U40 pseudouridine synthase TruA (COG0101; EC 5.4.99.12): PNUC_RS04015 (WP_011902613.1, 275 aa)
- TruB, tRNA-U55 pseudouridine synthase TruB (COG0130; EC 5.4.99.25): PNUC_RS06435 (WP_011903065.1, 302 aa)
Not found in this genome: MiaE (COG4445), Bud32 (COG3642), Pcc1 (COG2892), Trm11 (COG1041), MnmC (COG4121), CCA1 (COG1746), Cgi121 (COG1617), Gcd14 (COG2519), Pus10 (COG1258), SEN2 (COG1676), Tan1 (COG1818), Thg1 (COG4021), TiaS (COG1571), TmcA (COG1444), TmcAL (COG1323), Trl1 (COG5324), Trm5 (COG2520), TrmFO (COG1206), Dcm (COG0270), CmoB (COG0500), TrmK (COG2384), TrmN6 (COG4123), TrmO (COG1720), TrmR (COG4122), TrmY (COG1901), Trm1 (COG1867), Trm10 (COG2419), TruD (COG0585), Tyw1 (COG0731), Tyw3 (COG1590),  (COG2117)

Pathway or system: tRNA modification.
